Fatty acid biosynthesis in Ectothiorhodospira haloalkaliphila

Class: Lipid metabolism. Proteins placed by automatic annotation (unreviewed entries).

Member: enoyl-[acyl-carrier-protein] reductase (NADH) (EC 1.3.1.9). Genes: M911_07300 (W8KIJ3), M911_04345 (W8L3M9)
  a 2,3-saturated acyl-[ACP] + NAD(+) = a (2E)-enoyl-[ACP] + NADH + H(+) [RHEA:10240]
Member: beta-ketoacyl-[acyl-carrier-protein] synthase III (EC 2.3.1.180). Genes: fabH (M911_09580, W8L650)
  malonyl-[ACP] + acetyl-CoA + H(+) = 3-oxobutanoyl-[ACP] + CO2 + CoA [RHEA:12080]
Member: 3-hydroxyacyl-[acyl-carrier-protein] dehydratase (EC 4.2.1.59); trans-2-decenoyl-[acyl-carrier-protein] isomerase (EC 5.3.3.14). Genes: fabA (M911_12790, W8L7R1)
  a (3R)-hydroxyacyl-[ACP] = a (2E)-enoyl-[ACP] + H2O [RHEA:13097]
  (3R)-hydroxydecanoyl-[ACP] = (2E)-decenoyl-[ACP] + H2O [RHEA:41860]
  (2E)-decenoyl-[ACP] = (3Z)-decenoyl-[ACP] [RHEA:23568]
Member: 3-oxoacyl-[acyl-carrier-protein] reductase (EC 1.1.1.100). Genes: M911_09010 (W8KHK1)
  a (3R)-hydroxyacyl-[ACP] + NADP(+) = a 3-oxoacyl-[ACP] + NADPH + H(+) [RHEA:17397]
Member: beta-ketoacyl-[acyl-carrier-protein] synthase I (EC 2.3.1.41); beta-ketoacyl-[acyl-carrier-protein] synthase II (EC 2.3.1.179). Genes: M911_09000 (W8KQI2)
  a fatty acyl-[ACP] + malonyl-[ACP] + H(+) = a 3-oxoacyl-[ACP] + holo-[ACP] + CO2 [RHEA:22836]
  (9Z)-hexadecenoyl-[ACP] + malonyl-[ACP] + H(+) = 3-oxo-(11Z)-octadecenoyl-[ACP] + holo-[ACP] + CO2 [RHEA:55040]
Other members. Genes: acpP (M911_09005, W8KJC1), M911_07685 (W8KU09)
